Glutathione biosynthesis in Enterococcus canintestini

Class: Sulfur metabolism. Proteins placed by automatic annotation (unreviewed entries).

Sub-pathway: glutathione from L-cysteine and L-glutamate
Step 1 of 2: glutamate--cysteine ligase (EC 6.3.2.2); glutathione synthase (EC 6.3.2.3). Genes: gshAB (AKL21_06760, A0A267HRT4)
  L-cysteine + L-glutamate + ATP = gamma-L-glutamyl-L-cysteine + ADP + phosphate + H(+) [RHEA:13285]
  gamma-L-glutamyl-L-cysteine + glycine + ATP = glutathione + ADP + phosphate + H(+) [RHEA:13557]
